Organism: Schizosaccharomyces pombe

Inferred computationally, by protein orthology, from the curated human pathway; names of forms and residue numbers follow that pathway's proteins.

Steps:

Step 1. Phosphorylation of cPLA2 by MAPK p38 alpha
Inputs: Homologues of PLA2G4A [cytosol] + 2 ATP [cytosol]
Outputs: Homologues of p-S505,S727-PLA2G4A [endoplasmic reticulum membrane] + 2 ADP [cytosol]
Enzyme or catalyst: p-T180,Y182-MAPK14 (sty1) [cytosol], protein serine/threonine kinase activity (EC 2.7.11.-)
Where:
  Homologues of PLA2G4A = any of plb3(1-749), plb4(1-749), PLA2G4A (SPBC1348.10c), plb1(1-749), plb2(1-749), plb5(1-749)
  Homologues of p-S505,S727-PLA2G4A = any of phospho-plb3, phospho-plb4, p-S505,S727-PLA2G4A (SPBC1348.10c), phospho-plb1, phospho-plb2, phospho-plb5
  phospho-plb3: with O-phospho-L-serine at 505, O-phospho-L-serine at 727
  phospho-plb4: with O-phospho-L-serine at 505, O-phospho-L-serine at 727
  p-S505,S727-PLA2G4A (SPBC1348.10c): with O-phospho-L-serine at 505, O-phospho-L-serine at 727
  phospho-plb1: with O-phospho-L-serine at 505, O-phospho-L-serine at 727
  phospho-plb2: with O-phospho-L-serine at 505, O-phospho-L-serine at 727
  phospho-plb5: with O-phospho-L-serine at 505, O-phospho-L-serine at 727
  p-T180,Y182-MAPK14 (sty1): with O-phospho-L-threonine at 180, O4'-phospho-L-tyrosine at 182
PMID: 7592775, 7782348, 8381049, 8910365, 8761473, 9468497
Leads on, in another pathway, to: Phospho-cPLA2 translocates to membranes when intracellular calcium levels increase

Participating genes (7): SPBC1348.10c, plb1, plb2, plb3, plb4, plb5, sty1

Name of the pathway: Platelet sensitization by LDL
Reactome R-SPO-432142

Parent pathway: Platelet homeostasis

PMID: 12038793, 12775720, 15459198